Organism: Photorhabdus australis subsp. thailandensis. Proteins placed by automatic annotation (unreviewed entries).

Member: enoyl-[acyl-carrier-protein] reductase (NADH) (EC 1.3.1.9). Genes: fabI (Ppb6_01821, A0A1C0U4T0)
  a 2,3-saturated acyl-[ACP] + NAD(+) = a (2E)-enoyl-[ACP] + NADH + H(+) [RHEA:10240]
Member: beta-ketoacyl-[acyl-carrier-protein] synthase III (EC 2.3.1.180). Genes: fabH (Ppb6_02059, A0A1C0U4A2)
  malonyl-[ACP] + acetyl-CoA + H(+) = 3-oxobutanoyl-[ACP] + CO2 + CoA [RHEA:12080]
Member: 3-hydroxyacyl-[acyl-carrier-protein] dehydratase (EC 4.2.1.59); trans-2-decenoyl-[acyl-carrier-protein] isomerase (EC 5.3.3.14). Genes: fabA (Ppb6_02709, A0A1C0U2C7)
  a (3R)-hydroxyacyl-[ACP] = a (2E)-enoyl-[ACP] + H2O [RHEA:13097]
  (3R)-hydroxydecanoyl-[ACP] = (2E)-decenoyl-[ACP] + H2O [RHEA:41860]
  (2E)-decenoyl-[ACP] = (3Z)-decenoyl-[ACP] [RHEA:23568]
Member: 3-oxoacyl-[acyl-carrier-protein] reductase (EC 1.1.1.100). Genes: fabG_1 (Ppb6_02061, A0A1C0U463)
  a (3R)-hydroxyacyl-[ACP] + NADP(+) = a 3-oxoacyl-[ACP] + NADPH + H(+) [RHEA:17397]
Member: beta-ketoacyl-[acyl-carrier-protein] synthase I (EC 2.3.1.41). Genes: fabB (Ppb6_03502, A0A1C0U032)
  a fatty acyl-[ACP] + malonyl-[ACP] + H(+) = a 3-oxoacyl-[ACP] + holo-[ACP] + CO2 [RHEA:22836]
  (3Z)-decenoyl-[ACP] + malonyl-[ACP] + H(+) = 3-oxo-(5Z)-dodecenoyl-[ACP] + holo-[ACP] + CO2 [RHEA:54940]
Member: beta-ketoacyl-[acyl-carrier-protein] synthase I (EC 2.3.1.41); beta-ketoacyl-[acyl-carrier-protein] synthase II (EC 2.3.1.179). Genes: fabF_1 (Ppb6_02063, A0A1C0U460)
  a fatty acyl-[ACP] + malonyl-[ACP] + H(+) = a 3-oxoacyl-[ACP] + holo-[ACP] + CO2 [RHEA:22836]
  (9Z)-hexadecenoyl-[ACP] + malonyl-[ACP] + H(+) = 3-oxo-(11Z)-octadecenoyl-[ACP] + holo-[ACP] + CO2 [RHEA:55040]
Member: [acyl-carrier-protein] S-malonyltransferase (EC 2.3.1.39). Genes: fabD (Ppb6_02060, A0A1C0U494)
  holo-[ACP] + malonyl-CoA = malonyl-[ACP] + CoA [RHEA:41792]
Other members. Genes: fabF_2 (Ppb6_04220, A0A1C0TXR4), acpP_2 (Ppb6_04029, A0A1C0TZ50), ppsE_2 (Ppb6_02813, A0A1C0U265), accB (Ppb6_02496, A0A1C0U3C5), acpP_1 (Ppb6_02062, A0A1C0U470), mas (Ppb6_01650, A0A1C0U5P2), grsB (Ppb6_01089, A0A1C0U6Z3), pksJ_2 (Ppb6_01083, A0A1C0U6Z8), ppsE_1 (Ppb6_00451, A0A1C0U8S1), ppsC_1 (Ppb6_00061, A0A1C0U9T4), Ppb6_00063 (A0A1C0U9U3)

Pathway: fatty acid biosynthesis (lipid metabolism) in Photorhabdus australis subsp. thailandensis.
